A KEGG organism pathway
Organism: Ovis aries (sheep) (Eukaryotes > Animals > Mammals > Artiodactyla)
The steps and any description are KEGG's general ones. This genome's genes are matched to them by orthology.

[Reactions]
  L-Tyrosine => L-Tyrosyl-tRNA(Tyr). ATP + L-Tyrosine + tRNA(Tyr) <=> AMP + Diphosphate + L-Tyrosyl-tRNA(Tyr) (R02918, EC 6.1.1.1). Catalysed by tyrosyl-tRNA synthetase: 101102763, YARS2 (101104981), YARS1 (101111862).
  L-Alanine => L-Alanyl-tRNA. ATP + L-Alanine + tRNA(Ala) <=> AMP + Diphosphate + L-Alanyl-tRNA (R03038, EC 6.1.1.7). Catalysed by alanyl-tRNA synthetase: AARS1 (101114460), AARS2 (101114732).
  L-Arginine => L-Arginyl-tRNA(Arg). ATP + L-Arginine + tRNA(Arg) <=> AMP + Diphosphate + L-Arginyl-tRNA(Arg) (R03646, EC 6.1.1.19). Catalysed by arginyl-tRNA synthetase: RARS2 (101112906), RARS1 (101117669).
  L-Asparagine => L-Asparaginyl-tRNA(Asn). ATP + L-Asparagine + tRNA(Asn) <=> AMP + Diphosphate + L-Asparaginyl-tRNA(Asn) (R03648, EC 6.1.1.22). Catalysed by asparaginyl-tRNA synthetase: NARS2 (101108871), NARS1 (678684).
  L-Asparaginyl-tRNA(Asn) => L-Aspartyl-tRNA(Asn). L-Asparaginyl-tRNA(Asn) + L-Glutamate + Orthophosphate + ADP <=> L-Aspartyl-tRNA(Asn) + L-Glutamine + ATP + H2O (R04212, EC 6.3.5.6). Catalysed by aspartyl-tRNA(Asn)/glutamyl-tRNA(Gln) amidotransferase subunit A: 101115846, QRSL1 (101120249); aspartyl-tRNA(Asn)/glutamyl-tRNA(Gln) amidotransferase subunit B: GATB (101102338); aspartyl-tRNA(Asn)/glutamyl-tRNA(Gln) amidotransferase subunit C: GATC (105602991).
  L-Cysteine => L-Cysteinyl-tRNA(Cys). ATP + L-Cysteine + tRNA(Cys) <=> AMP + Diphosphate + L-Cysteinyl-tRNA(Cys) (R03650, EC 6.1.1.16). Catalysed by cysteinyl-tRNA synthetase: CARS2 (101116327), CARS1 (101119091).
  L-Glutamine => Glutaminyl-tRNA. ATP + L-Glutamine + tRNA(Gln) <=> AMP + Diphosphate + Glutaminyl-tRNA (R03652, EC 6.1.1.18). Catalysed by glutaminyl-tRNA synthetase: QARS1 (101106974).
  Glutaminyl-tRNA => L-Glutamyl-tRNA(Gln). Glutaminyl-tRNA + L-Glutamate + Orthophosphate + ADP <=> L-Glutamyl-tRNA(Gln) + L-Glutamine + ATP + H2O (R03905, EC 6.3.5.7). Catalysed by aspartyl-tRNA(Asn)/glutamyl-tRNA(Gln) amidotransferase subunit A: 101115846, QRSL1; aspartyl-tRNA(Asn)/glutamyl-tRNA(Gln) amidotransferase subunit B: GATB; aspartyl-tRNA(Asn)/glutamyl-tRNA(Gln) amidotransferase subunit C: GATC.
  Glycine => Glycyl-tRNA(Gly). ATP + Glycine + tRNA(Gly) <=> AMP + Diphosphate + Glycyl-tRNA(Gly) (R03654, EC 6.1.1.14). Catalysed by glycyl-tRNA synthetase: GARS1 (101101977).
  L-Histidine => L-Histidyl-tRNA(His). ATP + L-Histidine + tRNA(His) <=> AMP + Diphosphate + L-Histidyl-tRNA(His) (R03655, EC 6.1.1.21). Catalysed by histidyl-tRNA synthetase: HARS1 (101120491), 101121599.
  L-Isoleucine => L-Isoleucyl-tRNA(Ile). ATP + L-Isoleucine + tRNA(Ile) <=> AMP + Diphosphate + L-Isoleucyl-tRNA(Ile) (R03656, EC 6.1.1.5). Catalysed by isoleucyl-tRNA synthetase: IARS1 (101109674), IARS2 (101122877).
  L-Leucine => L-Leucyl-tRNA. ATP + L-Leucine + tRNA(Leu) <=> AMP + Diphosphate + L-Leucyl-tRNA (R03657, EC 6.1.1.4). Catalysed by leucyl-tRNA synthetase: LARS1 (101112134), LARS2 (101119512), 105605606.
  L-Lysine => L-Lysyl-tRNA. ATP + L-Lysine + tRNA(Lys) <=> AMP + Diphosphate + L-Lysyl-tRNA (R03658, EC 6.1.1.6). Catalysed by lysyl-tRNA synthetase, class II: KARS1 (101118293).
  L-Methionine => L-Methionyl-tRNA. ATP + L-Methionine + tRNA(Met) <=> AMP + Diphosphate + L-Methionyl-tRNA (R03659, EC 6.1.1.10). Catalysed by methionyl-tRNA synthetase: MARS1 (101121335), MARS2 (114113204).
  L-Methionyl-tRNA + 10-Formyltetrahydrofolate <=> Tetrahydrofolate + N-Formylmethionyl-tRNA (R03940, EC 2.1.2.9). Catalysed by methionyl-tRNA formyltransferase: MTFMT (101110147).
  L-Phenylalanine => L-Phenylalanyl-tRNA(Phe). ATP + L-Phenylalanine + tRNA(Phe) <=> AMP + Diphosphate + L-Phenylalanyl-tRNA(Phe) (R03660, EC 6.1.1.20). Catalysed by phenylalanyl-tRNA synthetase alpha chain: FARSA (101105073), FARS2 (101120705); phenylalanyl-tRNA synthetase beta chain: FARSB (101119961).
  L-Proline => L-Prolyl-tRNA(Pro). ATP + L-Proline + tRNA(Pro) <=> AMP + Diphosphate + L-Prolyl-tRNA(Pro) (R03661, EC 6.1.1.15). Catalysed by prolyl-tRNA synthetase: PARS2 (101122641); bifunctional glutamyl/prolyl-tRNA synthetase: EPRS1 (101104590).
  L-Serine => L-Seryl-tRNA(Ser). ATP + L-Serine + tRNA(Ser) <=> AMP + Diphosphate + L-Seryl-tRNA(Ser) (R03662, EC 6.1.1.11). Catalysed by seryl-tRNA synthetase: SARS1 (100135438), SARS2 (101113878).
  L-Threonine => L-Threonyl-tRNA(Thr). ATP + L-Threonine + tRNA(Thr) <=> AMP + Diphosphate + L-Threonyl-tRNA(Thr) (R03663, EC 6.1.1.3). Catalysed by threonyl-tRNA synthetase: TARS2 (101105117), TARS3 (101111581), TARS1 (101114306).
  L-Tryptophan => L-Tryptophanyl-tRNA(Trp). ATP + L-Tryptophan + tRNA(Trp) <=> AMP + Diphosphate + L-Tryptophanyl-tRNA(Trp) (R03664, EC 6.1.1.2). Catalysed by tryptophanyl-tRNA synthetase: WARS2 (101110551), WARS1 (101123073).
  L-Valine => L-Valyl-tRNA(Val). ATP + L-Valine + tRNA(Val) <=> AMP + Diphosphate + L-Valyl-tRNA(Val) (R03665, EC 6.1.1.9). Catalysed by valyl-tRNA synthetase: VARS1 (101102849), VARS2 (101106890).
  L-Aspartate => L-Aspartyl-tRNA(Asp). tRNA(Asp) + L-Aspartate + ATP <=> L-Aspartyl-tRNA(Asp) + Diphosphate + AMP (R05577, EC 6.1.1.12). Catalysed by aspartyl-tRNA synthetase: DARS2 (101114203); aspartyl-tRNA synthetase: DARS1 (100302097).
  L-Glutamate => L-Glutamyl-tRNA(Glu). tRNA(Glu) + L-Glutamate + ATP <=> L-Glutamyl-tRNA(Glu) + Diphosphate + AMP (R05578, EC 6.1.1.17). Catalysed by glutamyl-tRNA synthetase: EARS2 (101117387); bifunctional glutamyl/prolyl-tRNA synthetase: EPRS1.
  L-Serine => L-Seryl-tRNA(Sec). ATP + L-Serine + tRNA(Sec) <=> AMP + Diphosphate + L-Seryl-tRNA(Sec) (R08218, EC 6.1.1.11). Catalysed by seryl-tRNA synthetase: SARS1, SARS2.
  L-Seryl-tRNA(Sec) => O-Phosphoseryl-tRNA(Sec). L-Seryl-tRNA(Sec) + ATP <=> O-Phosphoseryl-tRNA(Sec) + ADP (R08223, EC 2.7.1.164). Catalysed by O-phosphoseryl-tRNA(Sec) kinase: PSTK (101113029).
  O-Phosphoseryl-tRNA(Sec) => L-Selenocysteinyl-tRNA(Sec). O-Phosphoseryl-tRNA(Sec) + Selenophosphoric acid + H2O <=> L-Selenocysteinyl-tRNA(Sec) + 2 Orthophosphate (R08224, EC 2.9.1.2). Catalysed by O-phospho-L-seryl-tRNASec:L-selenocysteinyl-tRNA synthase: SEPSECS (101105573).

[Other genes on the map]
  KEF53_t08 (64985288): tRNA Ala [K14218]
  KEF53_t16 (64985277): tRNA-Arg [K14219]
  KEF53_t09 (64985289): tRNA Asn [K14220]
  KEF53_t13 (64985292): tRNA Asp [K14221]
  KEF53_t10 (64985290): tRNA Cys [K14222]
  KEF53_t05 (64985286): tRNA Gln [K14223]
  KEF53_t20 (64985279): tRNA Glu [K14224]
  KEF53_t17 (64985278): tRNA His [K14226]
  KEF53_t04 (64985273): tRNA Ile [K14227]
  KEF53_t01 (64985296): tRNA Phe [K14231]
  KEF53_t22 (64985295): tRNA Pro [K14232]
  KEF53_t07 (64985274): tRNA Trp [K14235]
  KEF53_t11 (64985291): tRNA Tyr [K14236]

This pathway is Aminoacyl-tRNA biosynthesis - Ovis aries (sheep).
KEGG pathway oas00970
Class: Genetic Information Processing > Translation
